Oxidative phosphorylation in Comamonas aquatica DA1877

Class: Energy metabolism. Proteins placed by automatic annotation (unreviewed entries).

Member: cytochrome-c oxidase (EC 7.1.1.9). Genes: AX13_16335 (A0A014NLW7), AX13_14725 (A0A014QCG1)
  4 Fe(II)-[cytochrome c] + O2 + 8 H(+)(in) = 4 Fe(III)-[cytochrome c] + 2 H2O + 4 H(+)(out) [RHEA:11436]
Other members. Genes: AX13_16325 (A0A014MFF1)
